# Adamts4
Organism: Mus musculus (translated from human by orthology)
Evidence: text mining, prediction, high-throughput screens or automatic expansion of pathway diagrams; not curated as such by hand
Identifier: Q8BNJ2
Protein name: A disintegrin and metalloproteinase with thrombospondin motifs 4

Text-mined or predicted regulation:
Ar (Androgen receptor) regulates transcription of Adamts4 [HTRIdb, RegNetwork, TRED, DoRothEA confidence D; PMID 20610535]
Cebpg (CCAAT/enhancer-binding protein gamma) induces transcription of Adamts4 [ExTRI; PMID 24222240]
Sp1 induces transcription of Adamts4 [ExTRI; PMID 22065068]
Stat1 induces transcription of Adamts4 [GEREDB; PMID 17208315]
Zfp384 induces transcription of Adamts4 [ExTRI; PMID 23602832]
Transcription factors without a cited paper, each regulates transcription of Adamts4: Ctcf, Egr1, Spi1 [PAZAR, DoRothEA confidence D]